A KEGG organism pathway
Organism: Bdellovibrio bacteriopascens (Prokaryotes > Bacteria > Bdellovibrionota > Bdellovibrio)
The steps and any description are KEGG's general ones. This genome's genes are matched to them by orthology.
Only part of this genome's gene assignments is listed here.

Reactions:
L-Methionine => S-Adenosyl-L-methionine. Orthophosphate + Diphosphate + S-Adenosyl-L-methionine <=> ATP + L-Methionine + H2O (R00177, EC 2.5.1.6). Catalysed by S-adenosylmethionine synthetase: metK (QJS83_06085).
(S)-2-Aminobutanoate => gamma-L-Glutamyl-L-2-aminobutyrate. ATP + L-Glutamate + (S)-2-Aminobutanoate <=> ADP + Orthophosphate + gamma-L-Glutamyl-L-2-aminobutyrate (R10993, EC 6.3.2.2). Catalysed by glutamate---cysteine ligase: gshA (QJS83_02170).

The pathway described above: Cysteine and methionine metabolism - Bdellovibrio bacteriopascens
KEGG pathway bdv00270
Class: Metabolism > Amino acid metabolism
